Pathway: Lipoic acid metabolism - Yersinia fenwicki NZRM 4767
KEGG pathway yfe00785
Organism: Yersinia fenwicki NZRM 4767
Genes are placed on KEGG's reference pathway by orthology. The organism may not use every step.
Only part of this genome's gene assignments is listed here.
Class: Metabolism > Metabolism of cofactors and vitamins

## Reactions
  Pyruvate + Thiamin diphosphate => 2-(alpha-Hydroxyethyl)thiamine diphosphate. Pyruvate + Thiamin diphosphate <=> 2-(alpha-Hydroxyethyl)thiamine diphosphate + CO2 (R00014, EC 1.2.4.1). Catalysed by pyruvate dehydrogenase E1 component: aceE (ACF3VQ_17220).
  2-(alpha-Hydroxyethyl)thiamine diphosphate + Enzyme N6-(lipoyl)lysine <=> [Dihydrolipoyllysine-residue acetyltransferase] S-acetyldihydrolipoyllysine + Thiamin diphosphate (R03270, EC 1.2.4.1). Catalysed by pyruvate dehydrogenase E1 component: aceE.
  [Protein]-S8-aminomethyldihydrolipoyllysine + Tetrahydrofolate <=> Dihydrolipoylprotein + 5,10-Methylenetetrahydrofolate + Ammonia (R04125, EC 2.1.2.10). Catalysed by glycine cleavage system T protein (aminomethyltransferase): gcvT (ACF3VQ_03980).
  2-Oxoglutarate + Thiamin diphosphate => 3-Carboxy-1-hydroxypropyl-ThPP. 2-Oxoglutarate + Thiamin diphosphate <=> 3-Carboxy-1-hydroxypropyl-ThPP + CO2 (R00621, EC 1.2.4.2). Catalysed by 2-oxoglutarate dehydrogenase E1 component: sucA (ACF3VQ_14495).
  3-Carboxy-1-hydroxypropyl-ThPP + Enzyme N6-(lipoyl)lysine <=> [Dihydrolipoyllysine-residue succinyltransferase] S-succinyldihydrolipoyllysine + Thiamin diphosphate (R03316, EC 1.2.4.2). Catalysed by 2-oxoglutarate dehydrogenase E1 component: sucA.
  [Dihydrolipoyllysine-residue succinyltransferase] S-glutaryldihydrolipoyllysine => Enzyme N6-(dihydrolipoyl)lysine + Glutaryl-CoA. Glutaryl-CoA + Enzyme N6-(dihydrolipoyl)lysine <=> CoA + [Dihydrolipoyllysine-residue succinyltransferase] S-glutaryldihydrolipoyllysine (R02571, EC 2.3.1.61). Catalysed by 2-oxoglutarate dehydrogenase E2 component (dihydrolipoamide succinyltransferase): odhB (ACF3VQ_14490).
  [Dihydrolipoyllysine-residue succinyltransferase] S-succinyldihydrolipoyllysine => Succinyl-CoA + Enzyme N6-(dihydrolipoyl)lysine. Succinyl-CoA + Enzyme N6-(dihydrolipoyl)lysine <=> CoA + [Dihydrolipoyllysine-residue succinyltransferase] S-succinyldihydrolipoyllysine (R02570, EC 2.3.1.61). Catalysed by 2-oxoglutarate dehydrogenase E2 component (dihydrolipoamide succinyltransferase): odhB.

## Modules complete in this genome
  Pyruvate oxidation, pyruvate => acetyl-CoA (M00307)
